Cellular respiration > tricarboxylic acid cycle > succinate dehydrogenase complex > assembly > flavinylation factor (SDHAF2)
Eucalyptus grandis, MapMan bin assignment (PLAZA 5.0)

Identifier: 2.3.6.2.1
Parent bin: Cellular respiration > tricarboxylic acid cycle > succinate dehydrogenase complex > assembly

Genes assigned to this bin (1):
- LOC104456996 (succinate dehydrogenase assembly factor 2, mitochondrial)
